# Properdin (Cfp, UniProt Q3U779)

Organism: Mus musculus

## Function
A positive regulator of the alternate pathway of complement. It binds to and stabilizes the C3- and C5-convertase enzyme complexes.

## Regulation
[Complement factor B-b:Complement C3b] activates (+) [Complement factor B-b:Complement C3b:Properdin]
Properdin activates (+) [Complement factor B-b:Complement C3b:Properdin]
[Complement factor B-b:Complement C3b:Properdin] activates (+) [Properdin:Complement factor B-b:Complement C3b:Complement C5]
[Properdin:Complement factor B-b:Complement C3b:Complement C5] activates (+) Complement C5a
[Properdin:Complement factor B-b:Complement C3b:Complement C5] activates (+) [Properdin:Complement C5b:Complement factor B-b:Complement C3b:Complement component C6]
Complement component C6 activates (+) [Properdin:Complement C5b:Complement factor B-b:Complement C3b:Complement component C6]
[Properdin:Complement C5b:Complement factor B-b:Complement C3b:Complement component C6] activates (+) [Complement C5b:Complement component C6:Complement component C7]